Valine, leucine and isoleucine degradation - Halosimplex litoreum
KEGG pathway hlt00280
Organism: Halosimplex litoreum (Prokaryotes > Archaea > Methanobacteriota > Halosimplex)
Projected from a reference pathway through KEGG orthologs, so not all of it need apply to this organism.
Class: Metabolism > Amino acid metabolism

Propanoyl-CoA metabolism, propanoyl-CoA => succinyl-CoA (module M00741, complete in this genome)
Step 1: Propanoyl-CoA => (S)-Methylmalonyl-CoA. ATP + Propanoyl-CoA + HCO3- <=> ADP + Orthophosphate + (S)-Methylmalonyl-CoA (R01859, EC 6.4.1.3). Catalysed by acetyl-CoA/propionyl-CoA/long-chain acyl-CoA carboxylase, biotin carboxylase, biotin carboxyl carrier protein: I7X12_15335; acetyl-CoA/propionyl-CoA carboxylase carboxyl transferase subunit: I7X12_15390, I7X12_19995; acetyl-CoA/propionyl-CoA carboxylase, PccX subunit: I7X12_20000.
Step 2: (S)-Methylmalonyl-CoA <=> (R)-Methylmalonyl-CoA. (R)-Methylmalonyl-CoA <=> (S)-Methylmalonyl-CoA (R02765, EC 5.1.99.1). Catalysed by methylmalonyl-CoA/ethylmalonyl-CoA epimerase: mce (I7X12_15430).
Step 3: (R)-Methylmalonyl-CoA <=> Succinyl-CoA (R00833, EC 5.4.99.2). Catalysed by methylmalonyl-CoA mutase, N-terminal domain: I7X12_15425, I7X12_03955; methylmalonyl-CoA mutase, C-terminal domain: I7X12_04725.

Further reactions
L-Leucine <=> 4-Methyl-2-oxopentanoate. L-Leucine + 2-Oxoglutarate <=> 4-Methyl-2-oxopentanoate + L-Glutamate (R01090, EC 2.6.1.42). Catalysed by branched-chain amino acid aminotransferase: I7X12_10785, I7X12_11760.
Enzyme N6-(dihydrolipoyl)lysine => Enzyme N6-(lipoyl)lysine. Enzyme N6-(dihydrolipoyl)lysine + NAD+ <=> Enzyme N6-(lipoyl)lysine + NADH + H+ (R07618, EC 1.8.1.4). Catalysed by dihydrolipoyl dehydrogenase: lpdA (I7X12_08880).
2-Methylacetoacetyl-CoA => Propanoyl-CoA + Acetyl-CoA. Propanoyl-CoA + Acetyl-CoA <=> CoA + 2-Methylacetoacetyl-CoA (R00927, EC 2.3.1.16). Catalysed by acetyl-CoA acyltransferase: I7X12_12160.
Acetyl-CoA <=> Acetoacetyl-CoA. 2 Acetyl-CoA <=> CoA + Acetoacetyl-CoA (R00238, EC 2.3.1.16, 2.3.1.9). Catalysed by acetyl-CoA C-acetyltransferase: I7X12_16760, I7X12_03405, I7X12_04705, I7X12_20005; acetyl-CoA acyltransferase: I7X12_12160.
Acetyl-CoA + Acetoacetyl-CoA => (S)-3-Hydroxy-3-methylglutaryl-CoA. (S)-3-Hydroxy-3-methylglutaryl-CoA + CoA <=> Acetyl-CoA + H2O + Acetoacetyl-CoA (R01978, EC 2.3.3.10). Catalysed by hydroxymethylglutaryl-CoA synthase: I7X12_14595.
(S)-Methylmalonate semialdehyde => Methylmalonate. (S)-Methylmalonate semialdehyde + NAD+ + H2O <=> Methylmalonate + NADH + H+ (R03869, EC 1.2.1.3). Catalysed by aldehyde dehydrogenase (NAD+): I7X12_19715.
L-Valine <=> 3-Methyl-2-oxobutanoic acid. L-Valine + 2-Oxoglutarate <=> 3-Methyl-2-oxobutanoic acid + L-Glutamate (R01214, EC 2.6.1.42). Catalysed by branched-chain amino acid aminotransferase: I7X12_10785, I7X12_11760.
L-Isoleucine <=> (S)-3-Methyl-2-oxopentanoic acid. L-Isoleucine + 2-Oxoglutarate <=> (S)-3-Methyl-2-oxopentanoic acid + L-Glutamate (R02199, EC 2.6.1.42). Catalysed by branched-chain amino acid aminotransferase: I7X12_10785, I7X12_11760.

Modules complete in this genome
Propanoyl-CoA metabolism, propanoyl-CoA => succinyl-CoA (M00741)
